A KEGG organism pathway
Organism: Syntrophotalea acetylenica (Prokaryotes > Bacteria > Thermodesulfobacteriota > Syntrophotalea)
Projected from a reference pathway through KEGG orthologs, so not all of it need apply to this organism.

## Reaction sequence 1
Step 1: D-Fructose 6-phosphate <=> D-Mannose 6-phosphate. D-Mannose 6-phosphate <=> D-Fructose 6-phosphate (R00772, EC 5.3.1.8). Catalysed by mannose-1-phosphate guanylyltransferase / mannose-6-phosphate isomerase: cpsB (A6070_06215).
Step 2: D-Mannose 6-phosphate <=> D-Mannose 1-phosphate (R01818, EC 5.4.2.8). Catalysed by phosphomannomutase: A6070_06225; mannose-1-phosphate guanylyltransferase / phosphomannomutase: A6070_01445.
Step 3: D-Mannose 1-phosphate => GDP-mannose. GTP + D-Mannose 1-phosphate <=> Diphosphate + GDP-mannose (R00885, EC 2.7.7.13). Catalysed by mannose-1-phosphate guanylyltransferase / mannose-6-phosphate isomerase: cpsB; mannose-1-phosphate guanylyltransferase / phosphomannomutase: A6070_01445.

## Reaction sequence 2
Step 1: GDP-mannose => GDP-4-dehydro-6-deoxy-D-mannose. GDP-mannose <=> GDP-4-dehydro-6-deoxy-D-mannose + H2O (R00888, EC 4.2.1.47). Catalysed by GDPmannose 4,6-dehydratase: A6070_06185.
Step 2: GDP-4-dehydro-6-deoxy-D-mannose => GDP-L-fucose. GDP-L-fucose + NADP+ <=> GDP-4-dehydro-6-deoxy-D-mannose + NADPH + H+ (R05692, EC 1.1.1.271). Catalysed by GDP-L-fucose synthase: A6070_06205.

## Further reactions
  D-Fructose 6-phosphate => D-Fructose 1,6-bisphosphate. ATP + D-Fructose 6-phosphate <=> ADP + D-Fructose 1,6-bisphosphate (R00756, EC 2.7.1.11). Catalysed by ATP-dependent phosphofructokinase / diphosphate-dependent phosphofructokinase: A6070_07610.
  D-Fructose 1,6-bisphosphate => D-Fructose 6-phosphate. D-Fructose 1,6-bisphosphate + H2O <=> D-Fructose 6-phosphate + Orthophosphate (R00762, EC 3.1.3.11). Catalysed by fructose-1,6-bisphosphatase I: A6070_10145.
  D-Fructose 6-phosphate <=> D-Fructose 1,6-bisphosphate. Diphosphate + D-Fructose 6-phosphate <=> Orthophosphate + D-Fructose 1,6-bisphosphate (R00764, EC 2.7.1.90). Catalysed by ATP-dependent phosphofructokinase / diphosphate-dependent phosphofructokinase: A6070_07610.
  D-Fructose 1,6-bisphosphate <=> D-Glyceraldehyde 3-phosphate. D-Fructose 1,6-bisphosphate <=> Glycerone phosphate + D-Glyceraldehyde 3-phosphate (R01068, EC 4.1.2.13). Catalysed by fructose-bisphosphate aldolase, class II: A6070_11120.
  D-Fructose 1-phosphate <=> Glycerone phosphate + D-Glyceraldehyde (R02568, EC 4.1.2.13). Catalysed by fructose-bisphosphate aldolase, class II: A6070_11120.
  D-Mannose => D-Mannose 6-phosphate. Protein N(pi)-phospho-L-histidine + D-Mannose <=> Protein histidine + D-Mannose 6-phosphate (R02630, EC 2.7.1.191). Catalysed by mannose PTS system EIIA component: A6070_08415; mannose PTS system EIID component: A6070_08400.
  L-Fuculose 1-phosphate => (S)-Lactaldehyde + Glycerone phosphate. L-Fuculose 1-phosphate <=> Glycerone phosphate + (S)-Lactaldehyde (R02262, EC 4.1.2.17). Catalysed by L-fuculose-phosphate aldolase: A6070_01400.
  D-Allose 6-phosphate <=> D-Allulose 6-phosphate (R09030, EC 5.3.1.6). Catalysed by ribose 5-phosphate isomerase B: A6070_05945.
  L-Sorbose => Sorbose 1-phosphate. Protein N(pi)-phospho-L-histidine + L-Sorbose <=> Protein histidine + Sorbose 1-phosphate (R04076, EC 2.7.1.206). Catalysed by sorbose PTS system EIIB component: A6070_08410.

This pathway is Fructose and mannose metabolism - Syntrophotalea acetylenica.
KEGG pathway pace00051
Class: Metabolism > Carbohydrate metabolism

## Modules complete in this genome
  GDP-L-Fuc biosynthesis, GDP-Man => GDP-L-Fuc (M01016)
  GDP-Man biosynthesis, Fru-6P => GDP-Man (M01000)
